A KEGG organism pathway
Organism: Spirosoma sp. KCTC 42546 (Prokaryotes > Bacteria > Bacteroidota > Spirosoma)
Projected from a reference pathway through KEGG orthologs, so not all of it need apply to this organism.
Only part of this genome's gene assignments is listed here.

Reaction sequence 1 (genes listed for only part of it)
Step 1: GTP => 2,5-Diamino-6-(5-phospho-D-ribosylamino)pyrimidin-4(3H)-one. GTP + 4 H2O <=> Formate + 2,5-Diamino-6-(5-phospho-D-ribosylamino)pyrimidin-4(3H)-one + 2 Orthophosphate (R00425, EC 3.5.4.25). Catalysed by GTP cyclohydrolase II: ribA (EXU85_15920); 3,4-dihydroxy 2-butanone 4-phosphate synthase / GTP cyclohydrolase II: EXU85_25600.
Step 2: 2,5-Diamino-6-(5-phospho-D-ribosylamino)pyrimidin-4(3H)-one => 5-Amino-6-(5'-phosphoribosylamino)uracil. 2,5-Diamino-6-(5-phospho-D-ribosylamino)pyrimidin-4(3H)-one + H2O <=> 5-Amino-6-(5'-phosphoribosylamino)uracil + Ammonia (R03459, EC 3.5.4.26). Catalysed by diaminohydroxyphosphoribosylaminopyrimidine deaminase / 5-amino-6-(5-phosphoribosylamino)uracil reductase: ribD (EXU85_09895).
Step 3: 5-Amino-6-(5'-phosphoribosylamino)uracil => 5-Amino-6-(5'-phospho-D-ribitylamino)uracil. 5-Amino-6-(5'-phospho-D-ribitylamino)uracil + NADP+ <=> 5-Amino-6-(5'-phosphoribosylamino)uracil + NADPH + H+ (R03458, EC 1.1.1.193). Catalysed by diaminohydroxyphosphoribosylaminopyrimidine deaminase / 5-amino-6-(5-phosphoribosylamino)uracil reductase: ribD.
Step 4: 5-Amino-6-(5'-phospho-D-ribitylamino)uracil => 5-Amino-6-(1-D-ribitylamino)uracil. Reaction R07280.
Step 5: New starting compound: D-Ribulose 5-phosphate => L-3,4-Dihydroxybutan-2-one 4-phosphate. D-Ribulose 5-phosphate <=> L-3,4-Dihydroxybutan-2-one 4-phosphate + Formate (R07281, EC 4.1.99.12). Catalysed by 3,4-dihydroxy 2-butanone 4-phosphate synthase / GTP cyclohydrolase II: EXU85_25600.
Step 6: 5-Amino-6-(1-D-ribitylamino)uracil + L-3,4-Dihydroxybutan-2-one 4-phosphate => 6,7-Dimethyl-8-(D-ribityl)lumazine. 5-Amino-6-(1-D-ribitylamino)uracil + L-3,4-Dihydroxybutan-2-one 4-phosphate <=> 6,7-Dimethyl-8-(D-ribityl)lumazine + 2 H2O + Orthophosphate (R04457, EC 2.5.1.78). Catalysed by 6,7-dimethyl-8-ribityllumazine synthase: EXU85_00435.
Step 7: 6,7-Dimethyl-8-(D-ribityl)lumazine => Riboflavin. 2 6,7-Dimethyl-8-(D-ribityl)lumazine <=> Riboflavin + 5-Amino-6-(1-D-ribitylamino)uracil (R00066, EC 2.5.1.9). Catalysed by riboflavin synthase: EXU85_06200.
Step 8: Riboflavin => FMN. ATP + Riboflavin <=> ADP + FMN (R00549, EC 2.7.1.26). Catalysed by riboflavin kinase / FMN adenylyltransferase: EXU85_22145.
Step 9: FMN => FAD. ATP + FMN <=> Diphosphate + FAD (R00161, EC 2.7.7.2). Catalysed by riboflavin kinase / FMN adenylyltransferase: EXU85_22145.

Further reactions
* Prenol => Dimethylallyl phosphate. Prenol + ATP <=> Dimethylallyl phosphate + ADP (R12897, EC 2.7.1.-). Catalysed by hydroxyethylthiazole kinase: thiM (EXU85_27060).

This pathway is Riboflavin metabolism - Spirosoma sp. KCTC 42546.
KEGG pathway spik00740
Class: Metabolism > Metabolism of cofactors and vitamins
